A KEGG organism pathway
Organism: Thauera sinica (Prokaryotes > Bacteria > Betaproteobacteria > Thauera)
Genes are placed on KEGG's reference pathway by orthology. The organism may not use every step.

## Reaction sequence 1
1. Acetyl-CoA + Oxaloacetate <=> Citrate. Citrate + CoA <=> Acetyl-CoA + H2O + Oxaloacetate (R00351, EC 2.3.3.1, 2.3.3.5). Catalysed by citrate synthase: gltA (CCZ27_06455); 2-methylcitrate synthase: CCZ27_07415.
2. Citrate <=> Isocitrate. Citrate <=> cis-Aconitate + H2O (R01325, EC 4.2.1.3). Catalysed by aconitate hydratase 2 / 2-methylisocitrate dehydratase: acnB (CCZ27_06350); aconitate hydratase A / 2-methylisocitrate dehydratase: acnA (CCZ27_09670). Then: Isocitrate <=> cis-Aconitate + H2O (R01900, EC 4.2.1.3). Catalysed by aconitate hydratase 2 / 2-methylisocitrate dehydratase: acnB; aconitate hydratase A / 2-methylisocitrate dehydratase: acnA. Alternatively: Citrate <=> Isocitrate (R01324, EC 4.2.1.3). Catalysed by aconitate hydratase 2 / 2-methylisocitrate dehydratase: acnB; aconitate hydratase A / 2-methylisocitrate dehydratase: acnA.
3. Isocitrate => 2-Oxoglutarate. Isocitrate + NADP+ <=> Oxalosuccinate + NADPH + H+ (R01899, EC 1.1.1.42). Catalysed by isocitrate dehydrogenase: CCZ27_12995, CCZ27_20240. Then: Oxalosuccinate <=> 2-Oxoglutarate + CO2 (R00268, EC 1.1.1.42). Catalysed by isocitrate dehydrogenase: CCZ27_12995, CCZ27_20240. Alternatively: Isocitrate + NADP+ <=> 2-Oxoglutarate + CO2 + NADPH + H+ (R00267, EC 1.1.1.42). Catalysed by isocitrate dehydrogenase: CCZ27_12995, CCZ27_20240.
4. 2-Oxoglutarate + Enzyme N6-(lipoyl)lysine => [Dihydrolipoyllysine-residue succinyltransferase] S-succinyldihydrolipoyllysine. 2-Oxoglutarate + Thiamin diphosphate <=> 3-Carboxy-1-hydroxypropyl-ThPP + CO2 (R00621, EC 1.2.4.2). Catalysed by 2-oxoglutarate dehydrogenase E1 component: CCZ27_06460. Then: 3-Carboxy-1-hydroxypropyl-ThPP + Enzyme N6-(lipoyl)lysine <=> [Dihydrolipoyllysine-residue succinyltransferase] S-succinyldihydrolipoyllysine + Thiamin diphosphate (R03316, EC 1.2.4.2). Catalysed by 2-oxoglutarate dehydrogenase E1 component: CCZ27_06460. Alternatively: 2-Oxoglutarate + Enzyme N6-(lipoyl)lysine <=> [Dihydrolipoyllysine-residue succinyltransferase] S-succinyldihydrolipoyllysine + CO2 (R01700, EC 1.2.4.2). Catalysed by 2-oxoglutarate dehydrogenase E1 component: CCZ27_06460.
5. [Dihydrolipoyllysine-residue succinyltransferase] S-succinyldihydrolipoyllysine <=> Succinyl-CoA + Enzyme N6-(dihydrolipoyl)lysine. Succinyl-CoA + Enzyme N6-(dihydrolipoyl)lysine <=> CoA + [Dihydrolipoyllysine-residue succinyltransferase] S-succinyldihydrolipoyllysine (R02570, EC 2.3.1.61). Catalysed by 2-oxoglutarate dehydrogenase E2 component (dihydrolipoamide succinyltransferase): CCZ27_06465.
6. Enzyme N6-(dihydrolipoyl)lysine <=> Enzyme N6-(lipoyl)lysine. Enzyme N6-(dihydrolipoyl)lysine + NAD+ <=> Enzyme N6-(lipoyl)lysine + NADH + H+ (R07618, EC 1.8.1.4). Catalysed by dihydrolipoyl dehydrogenase: lpdA (CCZ27_06470), lpdA (CCZ27_12020), CCZ27_18725.
7. Succinyl-CoA <=> Succinate. ATP + Succinate + CoA <=> ADP + Orthophosphate + Succinyl-CoA (R00405, EC 6.2.1.5). Catalysed by succinyl-CoA synthetase alpha subunit: CCZ27_00910; succinyl-CoA synthetase beta subunit: CCZ27_00905.
8. Succinate <=> Fumarate. Quinone + Succinate <=> Hydroquinone + Fumarate (R02164, EC 1.3.5.1). Catalysed by succinate dehydrogenase flavoprotein subunit: sdhA (CCZ27_06440); succinate dehydrogenase iron-sulfur subunit: sdhB (CCZ27_06445); succinate dehydrogenase cytochrome b subunit: sdhC (CCZ27_06430); succinate dehydrogenase membrane anchor subunit: sdhD (CCZ27_06435).
9. Fumarate <=> (S)-Malate. (S)-Malate <=> Fumarate + H2O (R01082, EC 4.2.1.2). Catalysed by fumarate hydratase, class I: CCZ27_11055; fumarate hydratase, class II: fumC (CCZ27_14830).
10. (S)-Malate <=> Oxaloacetate. (S)-Malate + NAD+ <=> Oxaloacetate + NADH + H+ (R00342, EC 1.1.1.37). Catalysed by malate dehydrogenase: CCZ27_06420.

## Reaction sequence 2
1. Pyruvate + Thiamin diphosphate => 2-(alpha-Hydroxyethyl)thiamine diphosphate. Pyruvate + Thiamin diphosphate <=> 2-(alpha-Hydroxyethyl)thiamine diphosphate + CO2 (R00014, EC 1.2.4.1). Catalysed by pyruvate dehydrogenase E1 component: aceE (CCZ27_12010).
2. 2-(alpha-Hydroxyethyl)thiamine diphosphate + Enzyme N6-(lipoyl)lysine <=> [Dihydrolipoyllysine-residue acetyltransferase] S-acetyldihydrolipoyllysine + Thiamin diphosphate (R03270, EC 1.2.4.1). Catalysed by pyruvate dehydrogenase E1 component: aceE.
3. [Dihydrolipoyllysine-residue acetyltransferase] S-acetyldihydrolipoyllysine <=> Acetyl-CoA + Enzyme N6-(dihydrolipoyl)lysine. Acetyl-CoA + Enzyme N6-(dihydrolipoyl)lysine <=> CoA + [Dihydrolipoyllysine-residue acetyltransferase] S-acetyldihydrolipoyllysine (R02569, EC 2.3.1.12). Catalysed by pyruvate dehydrogenase E2 component (dihydrolipoyllysine-residue acetyltransferase): aceF (CCZ27_12015).
* Alternative to steps 1-3: Pyruvate => Acetyl-CoA. Pyruvate + CoA + NAD+ <=> Acetyl-CoA + CO2 + NADH + H+ (R00209, EC 1.2.1.104). Catalysed by pyruvate dehydrogenase E1 component: aceE; dihydrolipoyl dehydrogenase: lpdA, CCZ27_18725; pyruvate dehydrogenase E2 component (dihydrolipoyllysine-residue acetyltransferase): aceF. Alternatively: 2 Reduced ferredoxin + Acetyl-CoA + CO2 + 2 H+ <=> 2 Oxidized ferredoxin + Pyruvate + CoA (R01196, EC 1.2.7.1). Catalysed by pyruvate-ferredoxin/flavodoxin oxidoreductase: nifJ (CCZ27_20920). Alternatively: Pyruvate + CoA + Oxidized flavodoxin <=> Acetyl-CoA + CO2 + Reduced flavodoxin (R10866, EC 1.2.8.1). Catalysed by pyruvate-ferredoxin/flavodoxin oxidoreductase: nifJ.
4. Enzyme N6-(dihydrolipoyl)lysine <=> Enzyme N6-(lipoyl)lysine. Reaction R07618 (lpdA, CCZ27_18725), as in step 6 of reaction sequence 1.

## Further reactions
* Oxaloacetate => Phosphoenolpyruvate. GTP + Oxaloacetate <=> GDP + Phosphoenolpyruvate + CO2 (R00431, EC 4.1.1.32). Catalysed by phosphoenolpyruvate carboxykinase (GTP): CCZ27_01590.
* Oxaloacetate => Phosphoenolpyruvate. ITP + Oxaloacetate <=> IDP + Phosphoenolpyruvate + CO2 (R00726, EC 4.1.1.32). Catalysed by phosphoenolpyruvate carboxykinase (GTP): CCZ27_01590.
* Pyruvate => Oxaloacetate. ATP + Pyruvate + HCO3- <=> ADP + Orthophosphate + Oxaloacetate (R00344, EC 6.4.1.1). Catalysed by pyruvate carboxylase: CCZ27_07435.

The pathway described above: Citrate cycle (TCA cycle) - Thauera sinica
KEGG pathway thk00020
Class: Metabolism > Carbohydrate metabolism

## Modules complete in this genome
* Citrate cycle, first carbon oxidation, oxaloacetate => 2-oxoglutarate (M00010)
* Citrate cycle, second carbon oxidation, 2-oxoglutarate => oxaloacetate (M00011)
* Gluconeogenesis, oxaloacetate => fructose-6P (M00003)
* Citrate cycle (TCA cycle, Krebs cycle) (M00009)
* Pyruvate oxidation, pyruvate => acetyl-CoA (M00307)
* Methylcitrate cycle (M00982)
